Sulfur metabolism - Anoxybacillus ayderensis
KEGG pathway aayd00920
Organism: Anoxybacillus ayderensis (Prokaryotes > Bacteria > Bacilli > Anoxybacillus)
Genes are placed on KEGG's reference pathway by orthology. The organism may not use every step.
Only part of this genome's gene assignments is listed here.
Class: Metabolism > Energy metabolism

Assimilatory sulfate reduction, sulfate => H2S (module M00176, complete in this genome):
1. Sulfate <=> Adenylyl sulfate. ATP + Sulfate <=> Diphosphate + Adenylyl sulfate (R00529, EC 2.7.7.4). Catalysed by sulfate adenylyltransferase: sat (B379_04885).
2. Adenylyl sulfate => 3'-Phosphoadenylyl sulfate. ATP + Adenylyl sulfate <=> ADP + 3'-Phosphoadenylyl sulfate (R00509, EC 2.7.1.25). Catalysed by adenylylsulfate kinase: cysC (B379_04890).
3. 3'-Phosphoadenylyl sulfate => Sulfite. Thioredoxin + 3'-Phosphoadenylyl sulfate <=> Thioredoxin disulfide + Sulfite + Adenosine 3',5'-bisphosphate (R02021, EC 1.8.4.8). Catalysed by phosphoadenosine phosphosulfate reductase: B379_04875.
4. Sulfite <=> Hydrogen sulfide. Hydrogen sulfide + 3 NADP+ + 3 H2O <=> Sulfite + 3 NADPH + 3 H+ (R00858, EC 1.8.1.2). Catalysed by sulfite reductase (NADPH) flavoprotein alpha-component: B379_00410; sulfite reductase (NADPH) hemoprotein beta-component: B379_00405.

Cysteine biosynthesis, serine => cysteine (module M00021, complete in this genome):
1. L-Serine => O-Acetyl-L-serine. L-Serine + Acetyl-CoA <=> O-Acetyl-L-serine + CoA (R00586, EC 2.3.1.30). Catalysed by serine O-acetyltransferase: cysE (B379_06350).
2. O-Acetyl-L-serine + Hydrogen sulfide => L-Cysteine. O-Acetyl-L-serine + Hydrogen sulfide <=> L-Cysteine + Acetate (R00897, EC 2.5.1.47). Catalysed by cysteine synthase: cysK (B379_06505), cysK (B379_15645).

Further reactions:
- 3'-Phosphoadenylyl sulfate => Adenylyl sulfate. 3'-Phosphoadenylyl sulfate + H2O <=> Adenylyl sulfate + Orthophosphate (R00508, EC 3.1.3.7). Catalysed by bifunctional oligoribonuclease and PAP phosphatase NrnA: B379_10300.
- O-Succinyl-L-homoserine + Hydrogen sulfide => Succinate + L-Homocysteine. O-Succinyl-L-homoserine + Hydrogen sulfide <=> L-Homocysteine + Succinate (R01288, EC 2.5.1.48). Catalysed by cystathionine gamma-synthase: B379_02810.
- L-Homocysteine => Hydrogen sulfide. L-Homocysteine + H2O <=> Hydrogen sulfide + Ammonia + 2-Oxobutanoate (R01283, EC 4.4.1.2). Catalysed by cystathionine gamma-lyase / homocysteine desulfhydrase: B379_11395.
- L-Homoserine => O-Succinyl-L-homoserine. Succinyl-CoA + L-Homoserine <=> CoA + O-Succinyl-L-homoserine (R01777, EC 2.3.1.46). Catalysed by homoserine O-succinyltransferase/O-acetyltransferase: B379_15265.

Modules complete in this genome:
- Cysteine biosynthesis, serine => cysteine (M00021)
- Assimilatory sulfate reduction, sulfate => H2S (M00176)
